Organism: Cohaesibacter marisflavi. Proteins placed by automatic annotation (unreviewed entries).

Other members. Genes: SAMN04488056_101596 (A0A1I5AT62)

Pathway: siroheme biosynthesis (porphyrin-containing compound metabolism) in Cohaesibacter marisflavi.
